# Photosynthesis > photophosphorylation > chlororespiration > NADH dehydrogenase-like (NDH) complex > membrane subcomplex M > component NdhG

Organism: Oropetium thomaeum
Source: MapMan bin assignment (PLAZA 5.0)

Genes assigned to this bin (4):
Ot_Un3_gn40922, Ot_Un136_gn40171, Ot_Un168_gn40611, Ot_Un9_gn41212

Identifier: 1.1.8.1.1.7
Parent bin: Photosynthesis > photophosphorylation > chlororespiration > NADH dehydrogenase-like (NDH) complex > membrane subcomplex M
